Organism: Natronorubrum daqingense. Proteins placed by automatic annotation (unreviewed entries).

Sub-pathway: carbamoyl phosphate from bicarbonate
Step 1 of 1: carbamoyl-phosphate synthase (glutamine-hydrolyzing) (EC 6.3.5.5). Genes: carA (SAMN05421809_0880, A0A1N6ZQH3)
  hydrogencarbonate + L-glutamine + 2 ATP + H2O = carbamoyl phosphate + L-glutamate + 2 ADP + phosphate + 2 H(+) [RHEA:18633]
  L-glutamine + H2O = L-glutamate + NH4(+) [RHEA:15889]
Step 1 of 1: carbamoyl-phosphate synthase (glutamine-hydrolyzing) (EC 6.3.5.5); carbamoyl-phosphate synthase (ammonia) (EC 6.3.4.16). Genes: carB (SAMN05421809_1030, A0A1N7A502)
  hydrogencarbonate + L-glutamine + 2 ATP + H2O = carbamoyl phosphate + L-glutamate + 2 ADP + phosphate + 2 H(+) [RHEA:18633]
  hydrogencarbonate + NH4(+) + 2 ATP = carbamoyl phosphate + 2 ADP + phosphate + 2 H(+) [RHEA:18029]

Sub-pathway: L-arginine from L-ornithine and carbamoyl phosphate
Step 2 of 3: argininosuccinate synthase (EC 6.3.4.5). Genes: argG (SAMN05421809_3450, A0A1N7FS00)
  L-citrulline + L-aspartate + ATP = 2-(N(omega)-L-arginino)succinate + AMP + diphosphate + H(+) [RHEA:10932]
Step 3 of 3: argininosuccinate lyase (EC 4.3.2.1). Genes: argH (SAMN05421809_3449, A0A1N7FRX6)
  2-(N(omega)-L-arginino)succinate = fumarate + L-arginine [RHEA:24020]

Not placed at a step:
Member: [amino group carrier protein]-lysine hydrolase (EC 3.5.1.130); [amino group carrier protein]-ornithine hydrolase (EC 3.5.1.132). Genes: lysK (SAMN05421809_3443, A0A1N7FRR4)
  [amino-group carrier protein]-C-terminal-gamma-(L-lysyl)-L-glutamate + H2O = [amino-group carrier protein]-C-terminal-L-glutamate + L-lysine [RHEA:48684]
  [amino-group carrier protein]-C-terminal-gamma-(L-ornithyl)-L-glutamate + H2O = [amino-group carrier protein]-C-terminal-L-glutamate + L-ornithine [RHEA:52676]
Member: [amino-group carrier protein]-L-glutamate 6-kinase (EC 2.7.2.19); [amino-group carrier protein]-L-2-aminoadipate 6-kinase (EC 2.7.2.17). Genes: lysZ (SAMN05421809_3445, A0A1N7FRN9)
  [amino-group carrier protein]-C-terminal-gamma-(L-glutamyl)-L-glutamate + ATP = [amino-group carrier protein]-C-terminal-gamma-(5-phospho-L-glutamyl)-L-glutamate + ADP [RHEA:52632]
  [amino-group carrier protein]-C-terminal-N-(1,4-dicarboxybutan-1-yl)-L-glutamine + ATP = [amino-group carrier protein]-C-terminal-N-(1-carboxy-5-phosphooxy-5-oxopentan-1-yl)-L-glutamine + ADP [RHEA:41944]
Member: [amino-group carrier protein]-5-phospho-L-glutamate reductase (EC 1.2.1.106); [amino-group carrier protein]-6-phospho-L-2-aminoadipate reductase (EC 1.2.1.103). Genes: lysY (SAMN05421809_3446, A0A1N7FRR1)
  [amino-group carrier protein]-C-terminal-gamma-(L-glutamyl-5-semialdehyde)-L-glutamate + phosphate + NADP(+) = [amino-group carrier protein]-C-terminal-gamma-(5-phospho-L-glutamyl)-L-glutamate + NADPH + H(+) [RHEA:52668]
  [amino-group carrier protein]-C-terminal-N-(1-carboxy-5-oxopentan-1-yl)-L-glutamine + phosphate + NADP(+) = [amino-group carrier protein]-C-terminal-N-(1-carboxy-5-phosphooxy-5-oxopentan-1-yl)-L-glutamine + NADPH + H(+) [RHEA:41948]

Pathway: L-arginine biosynthesis (amino-acid biosynthesis) in Natronorubrum daqingense.
